Glycerophospholipid metabolism in unclassified Ruminococcaceae (metagenomic species pangenome msp_1013)
Subsystem of Gut microbiome atlas model msp_1013, a genome-scale metabolic model of unclassified Ruminococcaceae (metagenomic species pangenome msp_1013). It holds 10 reactions.
The model file names no subsystems; reactions are grouped by the subsystem or pathway that their identifiers have in BiGG, VMH, KEGG or MetaCyc, so a group may be only a fragment of its pathway.

1. sn-Glycero-3-phosphocholine glycerophosphohydrolase, EC 3.1.4.2, 3.1.4.46
   H2O + Glycerophosphocholine -> Glycerol-3-phosphate + Choline  (cytosol)

2. sn-Glycerol-3-phosphate:(acceptor) 2-oxidoreductase, EC 1.1.99.5
   FAD + Glycerol-3-phosphate <-> Glycerone-phosphate + FADH2  (cytosol)

3. sn-Glycerol-3-phosphate:NAD+ 2-oxidoreductase, EC 1.1.1.8, 1.1.1.94, 1.1.1.261
   NADH + H+ + Glycerone-phosphate -> NAD + Glycerol-3-phosphate  (cytosol)

4. CDPdiacylglycerol:sn-glycerol-3-phosphate 3-phosphatidyltransferase, EC 2.7.8.5
   Glycerol-3-phosphate + CDP-diacylglycerol -> CMP + Phosphatidylglycerophosphate  (cytosol)

5. sn-Glycero-3-phosphoethanolamine glycerophosphohydrolase, EC 3.1.4.2, 3.1.4.46
   H2O + Glycerophosphoethanolamine -> Glycerol-3-phosphate + Aminoethanol  (cytosol)

6. CTP:phosphatidate cytidyltransferase, EC 2.7.7.41
   CTP + 1,2-diacyl-sn-glycerol 3-phosphate <-> PPi + CDP-diacylglycerol  (cytosol)

7. rxn06081, EC 2.7.8.-
   CDP-diacylglycerol + Phosphatidylglycerol -> CMP + Cardiolipin  (cytosol)

8. S-Adenosyl-L-methionine:ethanolamine-phosphate N-methyltransferase, EC 2.1.1.103
   S-Adenosyl-L-methionine + Phosphoethanolamine -> S-Adenosyl-homocysteine + H+ + N-Methylethanolamine phosphate  (cytosol)

9. S-Adenosyl-L-methionine:phosphodimethylethanolamine, EC 2.1.1.103
   S-Adenosyl-homocysteine + H+ + Phosphocholine -> S-Adenosyl-L-methionine + Phosphodimethylethanolamine  (cytosol)

10. S-Adenosyl-L-methionine:methylethanolamine phosphate, EC 2.1.1.103
   S-Adenosyl-L-methionine + N-Methylethanolamine phosphate -> S-Adenosyl-homocysteine + H+ + Phosphodimethylethanolamine  (cytosol)